Organism: Schrenkiella parvula
Source: MapMan bin assignment (PLAZA 5.0)

Genes assigned to this bin (1):
- Sp3g33600

MapMan bin: Cellular respiration > oxidative phosphorylation > NADH dehydrogenase complex > non-core modules > alpha subcomplex > component NDUFA9
Identifier: 2.4.1.4.1.8
Parent bin: Cellular respiration > oxidative phosphorylation > NADH dehydrogenase complex > non-core modules > alpha subcomplex
